Organism: Wenyingzhuangia marina. Proteins placed by automatic annotation (unreviewed entries).

Member: glucose-6-phosphate isomerase (EC 5.3.1.9). Genes: pgi (SAMN05444281_0593, A0A1M5SY45)
  alpha-D-glucose 6-phosphate = beta-D-fructose 6-phosphate [RHEA:11816]
Member: triose-phosphate isomerase (EC 5.3.1.1). Genes: tpiA (SAMN05444281_1479, A0A1M5V3P9)
  D-glyceraldehyde 3-phosphate = dihydroxyacetone phosphate [RHEA:18585]
Member: phosphoenolpyruvate carboxykinase (ATP) (EC 4.1.1.49). Genes: pckA (SAMN05444281_1646, A0A1M5VBF3)
  oxaloacetate + ATP = phosphoenolpyruvate + ADP + CO2 [RHEA:18617]

Pathway: gluconeogenesis (carbohydrate biosynthesis) in Wenyingzhuangia marina.
